Organism: Rattus norvegicus
EC: 2.7.4.21; 2.7.4.24

Function
Bifunctional inositol kinase that acts in concert with the IP6K kinases IP6K1, IP6K2 and IP6K3 to synthesize the diphosphate group-containing inositol pyrophosphates diphosphoinositol pentakisphosphate, PP-InsP5, and bis-diphosphoinositol tetrakisphosphate, (PP)2-InsP4. PP-InsP5 and (PP)2-InsP4, also respectively called InsP7 and InsP8, regulate a variety of cellular processes, including apoptosis, vesicle trafficking, cytoskeletal dynamics, exocytosis, insulin signaling and neutrophil activation. Phosphorylates inositol hexakisphosphate (InsP6) at positions 1 or 3 to produce PP-InsP5 which is in turn phosphorylated by IP6Ks to produce (PP)2-InsP4. Alternatively, phosphorylates at position 1 or 3 PP-InsP5, produced by IP6Ks from InsP6, to produce (PP)2-InsP4. Activated when cells are exposed to hyperosmotic stress.

Reactions catalysed
5-Diphosphoinositol pentakisphosphate + Adenosine triphosphate => Bisdiphosphoinositol tetrakisphosphate + Adenosine diphosphate

Enzyme or complex: Inositol hexakisphosphate and diphosphoinositol-pentakisphosphate kinase 1 (Ppip5k1, UniProt P0C644)